L-tryptophan biosynthesis in Thermococcus chitonophagus

Class: Amino-acid biosynthesis. Proteins placed by automatic annotation (unreviewed entries).

Sub-pathway: L-tryptophan from chorismate
Step 1 of 5: anthranilate synthase (EC 4.1.3.27). Genes: trpE (A3L04_03940, A0A170SUR8)
  chorismate + L-glutamine = anthranilate + pyruvate + L-glutamate + H(+) [RHEA:21732]
Step 2 of 5: anthranilate phosphoribosyltransferase (EC 2.4.2.18). Genes: trpD (A3L04_03945, A0A161K9Q8)
  N-(5-phospho-beta-D-ribosyl)anthranilate + diphosphate = 5-phospho-alpha-D-ribose 1-diphosphate + anthranilate [RHEA:11768]
Step 3 of 5: phosphoribosylanthranilate isomerase (EC 5.3.1.24). Genes: trpF (A3L04_03930, A0A170SUW4)
  N-(5-phospho-beta-D-ribosyl)anthranilate = 1-(2-carboxyphenylamino)-1-deoxy-D-ribulose 5-phosphate [RHEA:21540]
Step 4 of 5: indole-3-glycerol-phosphate synthase (EC 4.1.1.48). Genes: trpC (A3L04_03950, A0A170SUP2)
  1-(2-carboxyphenylamino)-1-deoxy-D-ribulose 5-phosphate + H(+) = (1S,2R)-1-C-(indol-3-yl)glycerol 3-phosphate + CO2 + H2O [RHEA:23476]
Step 5 of 5: tryptophan synthase (EC 4.2.1.20). Genes: trpB (A3L04_03925, A0A161KEV0), trpB (A3L04_04625, A0A161KJ22), trpA (A3L04_03920, A0A170SV11)
  (1S,2R)-1-C-(indol-3-yl)glycerol 3-phosphate + L-serine = D-glyceraldehyde 3-phosphate + L-tryptophan + H2O [RHEA:10532]
